One subsystem of EMBL GEMs Parageobacillus toebii NBRC 107807, a genome-scale metabolic model of Parageobacillus toebii NBRC 107807: 19 reactions and 28 genes.
The model file names no subsystems; reactions are grouped by the subsystem or pathway that their identifiers have in BiGG, VMH, KEGG or MetaCyc, so a group may be only a fragment of its pathway.

1. Alcohol dehydrogenase (ethanol, NADP), EC 1.1.1.1, 1.1.1.184, 1.1.1.2
   Ethanol + Nicotinamide adenine dinucleotide phosphate <-> Acetaldehyde + H+ + Nicotinamide adenine dinucleotide phosphate - reduced  (cytosol)
   Genes: WP_062753995.1

2. Enolase, EC 4.2.1.11
   D-Glycerate 2-phosphate <-> H2O + Phosphoenolpyruvate  (cytosol)
   Genes: eno [WP_062755712_1]

3. Pyruvate kinase, EC 2.7.1.40
   ADP + H+ + Phosphoenolpyruvate -> ATP + Pyruvate  (cytosol)
   Genes: pyk [WP_062754960_1]

4. L-lactate dehydrogenase, EC 1.1.1.27
   L-Lactate + Nicotinamide adenine dinucleotide <-> H+ + Nicotinamide adenine dinucleotide - reduced + Pyruvate  (cytosol)
   Genes: WP_062754797.1

5. Pyruvate dehydrogenase, EC 2.3.1.12
   Coenzyme A + Nicotinamide adenine dinucleotide + Pyruvate -> Acetyl-CoA + CO2 + Nicotinamide adenine dinucleotide - reduced  (cytosol)
   Genes: (WP_062753543.1 and lpdA [WP_062755149_1] and WP_062755578.1) or (pdhB [WP_015863295_1] and WP_062753542.1 and WP_062753543.1 and WP_062753545.1)

6. Glucose 6 phosphate isomerase, EC 5.3.1.9
   Beta D glucose 6 phosphate <-> D-Fructose 6-phosphate  (cytosol)

7. Phosphofructokinase, EC 2.7.1.11
   ATP + D-Fructose 6-phosphate -> ADP + D-Fructose 1,6-bisphosphate + H+  (cytosol)
   Genes: pfkA [WP_015864786_1]

8. Fructose-bisphosphate aldolase, EC 4.1.2.13
   D-Fructose 1,6-bisphosphate <-> Dihydroxyacetone phosphate + Glyceraldehyde 3-phosphate  (cytosol)
   Genes: JTI59_RS02925 [WP_015865337_1]

9. Triose-phosphate isomerase, EC 5.3.1.1
   Dihydroxyacetone phosphate <-> Glyceraldehyde 3-phosphate  (cytosol)
   Genes: tpiA [WP_015865021_1]

10. Glyceraldehyde-3-phosphate dehydrogenase, EC 1.2.1.59
   Glyceraldehyde 3-phosphate + Nicotinamide adenine dinucleotide + Phosphate <-> 3-Phospho-D-glyceroyl phosphate + H+ + Nicotinamide adenine dinucleotide - reduced  (cytosol)
   Genes: gap [WP_062755707_1]

11. Glyceraldehyde-3-phosphate dehydrogenase (NAD(P)+) (phosphorylating), EC 1.2.1.59
   3-Phospho-D-glyceroyl phosphate + H+ + Nicotinamide adenine dinucleotide phosphate - reduced -> Glyceraldehyde 3-phosphate + Nicotinamide adenine dinucleotide phosphate + Phosphate  (cytosol)
   Genes: WP_062753168.1

12. Fructose-bisphosphatase, EC 3.1.3.11
   D-Fructose 1,6-bisphosphate + H2O -> D-Fructose 6-phosphate + Phosphate  (cytosol)
   Genes: glpX [WP_062754452_1]

13. Glucose-6-phosphate isomerase, EC 5.3.1.9
   D-Glucose 6-phosphate <-> D-Fructose 6-phosphate  (cytosol)
   Genes: JTI59_RS05185 [WP_015864932_1] or JTI59_RS16065 [WP_062753847_1]

14. Glycine-cleavage complex, EC 1.8.1.4
   Nicotinamide adenine dinucleotide + Dihydrolipolprotein -> H+ + Nicotinamide adenine dinucleotide - reduced + Lipoylprotein  (cytosol)
   Genes: lpdA [WP_062755149_1]

15. Hexokinase (D-glucose:ATP), EC 2.7.1.2
   ATP + D-Glucose -> ADP + D-Glucose 6-phosphate + H+  (cytosol)
   Genes: WP_062752894.1 or WP_062752906.1

16. Phosphoglycerate mutase, EC 5.4.2.12
   D-Glycerate 2-phosphate <-> 3-Phospho-D-glycerate  (cytosol)
   Genes: JTI59_RS09630 [WP_062755192_1] or WP_062755413.1

17. Glycogen phosphorylase
   Glycogen + Phosphate -> D-Glucose 1-phosphate  (cytosol)
   Genes: WP_062755088.1

18. Glucose-1-phosphate adenylyltransferase, EC 2.7.7.27
   ATP + D-Glucose 1-phosphate + H+ -> ADPglucose + Diphosphate  (cytosol)
   Genes: WP_062677565.1 or glgD [WP_062755091_1] or WP_062756107.1

19. Glycogen synthase (ADPGlc), EC 2.4.1.21
   ADPglucose -> ADP + Glycogen + H+  (cytosol)
   Genes: WP_015864256.1 or WP_062755090.1

Subsystem: Glycolysis / Gluconeogenesis